Organism: Amphritea balenae. Proteins placed by automatic annotation (unreviewed entries).

Member: thymidylate synthase (EC 2.1.1.45). Genes: thyA (EHS89_18015, A0A3P1SKG7)
  dUMP + (6R)-5,10-methylene-5,6,7,8-tetrahydrofolate = 7,8-dihydrofolate + dTMP [RHEA:12104]

Pathway: dTTP biosynthesis (pyrimidine metabolism) in Amphritea balenae.
